Organism: Kosakonia quasisacchari. Proteins placed by automatic annotation (unreviewed entries).

Sub-pathway: L-leucine from 3-methyl-2-oxobutanoate
Step 1 of 4: 2-isopropylmalate synthase (EC 2.3.3.13). Genes: leuA (E0L21_07320, A0A4R0HSA4), leuA (E0L21_01075, A0A4R0HUZ6)
  3-methyl-2-oxobutanoate + acetyl-CoA + H2O = (2S)-2-isopropylmalate + CoA + H(+) [RHEA:21524]
Step 2 of 4: 3-isopropylmalate dehydratase (EC 4.2.1.33). Genes: leuD (E0L21_07335, A0A4R0HNJ2), leuC (E0L21_07330, A0A4V2M0S0)
  (2R,3S)-3-isopropylmalate = (2S)-2-isopropylmalate [RHEA:32287]
Step 3 of 4: 3-isopropylmalate dehydrogenase (EC 1.1.1.85). Genes: leuB (E0L21_07325, A0A4R0HNJ5)
  (2R,3S)-3-isopropylmalate + NAD(+) = 4-methyl-2-oxopentanoate + CO2 + NADH [RHEA:32271]
Step 4 of 4: branched-chain-amino-acid transaminase (EC 2.6.1.42). Genes: ilvE (E0L21_20340, A0A4R0GZC5)
  L-leucine + 2-oxoglutarate = 4-methyl-2-oxopentanoate + L-glutamate [RHEA:18321]
  L-isoleucine + 2-oxoglutarate = (S)-3-methyl-2-oxopentanoate + L-glutamate [RHEA:24801]
  L-valine + 2-oxoglutarate = 3-methyl-2-oxobutanoate + L-glutamate [RHEA:24813]

Pathway: L-leucine biosynthesis (amino-acid biosynthesis) in Kosakonia quasisacchari.
